hydroxyjasmonate sulfate biosynthesis

Organism: Arabidopsis halleri
Source: AhalleriCyc enzyme list, placed on PMN pathways by enzyme name (computationally predicted pathway/genome database)

Identifier: PWY-6235
Synonyms: OHJA sulfate biosynthesis; hydroxyjasmonic acid sulfate biosynthesis
Pathway class: Jasmonate Biosynthesis
Linked pathways: a jasmonate -> jasmonic acid biosynthesis; (-)-jasmonate -> jasmonic acid biosynthesis
Evidence in the reference record: experimental
References: PMID 12637544

Summary (from the reference record of this pathway):
Jasmonates are an important class of compounds, related to jasmonic acid, found in many, if not all, plant species. These compounds may participate in a number of biological processes including resistance to herbivores and some pathogens, senescence, reproductive development, and protection against ozone (reviewed in [PMID 19025383, 16807821, 17513307]). Many different jasmonate precursors and jasmonate derivatives, including trans-12-hydroxyjasmonate (12-OHJA) and a 12-hydroxyjasmonate sulfate (12-OHJA sulfate) have been identified throughout the plant kingdom [PMID 17995915]. No biological activity has been attributed to the sulfated 12-OHJA derivative. Unlike the active compound, methyl JA, a 12-hydroxyjasmonate sulfate does not inhibit germination or root elongation in tomato seedlings [PMID 17995915]. Moreover, this is not likely to be a hydrolyzable storage form of hydroxyjasmonate because the Arabidopsis genome is not predicted to encode sulfatases [PMID 12637544]. The biological relevance of 12-OHJA is more ambiguous. trans-12-hydroxyjasmonate behaves the same as a 12-hydroxyjasmonate sulfate in root growth and germination assays in tomato, suggesting that it is also biologically inactive in that species [PMID 17995915]. However, 12-OHJA can induce tuber formation in potatoes. 12-OHJA also prompts distinct sets of transcriptional changes when compared to other jasmonates in tomato [PMID 17995915]. Neither of these compounds has been functionally characterized in Arabidopsis thaliana. Two enzymes are required for this biological pathway. To date, no hydroxylase capable of catalyzing the formation of trans-12-hydroxyjasmonate or an 11-hydroxyjasmonate have been identified. But, in vitro analyses have led to the indentification of an enzyme, sulfotransferase, capable of acting on both these substrates [PMID 12637544]. As seen with other aspects of the JA biosynthetic pathway, there may be multiple levels of regulation controlling the synthesis of these compounds. For example, transcript levels of the ST2A enzyme are up-regulated by its substrate, trans-12-hydroxyjasmonate indicating a possible feed-forward loop to tightly regulate the level of free 12-OHJA in Arabidopsis thaliana [PMID 12637544].

Reactions in order:
1. a jasmonate + dioxygen + NADPH + H+ => tuberonic acid + NADP+ + H2O (EC 1.14.13.dl; RXN-10450)
   no enzyme is linked to this step in the database
2. tuberonic acid + 3'-phosphoadenylyl-sulfate => adenosine 3',5'-bisphosphate + a 12-hydroxyjasmonate sulfate + H+ (EC 2.8.2; RXN-10451)
   enzyme: 12-hydroxyjasmonate sulfotransferase, encoded by Ah6G07430

Genes (1): Ah6G07430
